# D-Amino acid metabolism - Maniola jurtina (meadow brown)
KEGG pathway mju00470
Organism: Maniola jurtina (meadow brown) (Eukaryotes > Animals > Insects > Lepidoptera)
Derived from the reference map by orthology, which does not show that the pathway is active here.
Class: Metabolism > Metabolism of other amino acids

Reactions
  cis-4-Hydroxy-D-proline => 1-Pyrroline-4-hydroxy-2-carboxylate. cis-4-Hydroxy-D-proline + Oxygen <=> 1-Pyrroline-4-hydroxy-2-carboxylate + Hydrogen peroxide (R04221, EC 1.4.3.3). Catalysed by D-amino-acid oxidase: Daao2 (123874549).
  D-Ornithine => 5-Amino-2-oxopentanoic acid. D-Ornithine + H2O + Oxygen <=> 5-Amino-2-oxopentanoic acid + Ammonia + Hydrogen peroxide (R02457, EC 1.4.3.3). Catalysed by D-amino-acid oxidase: Daao2.
  D-Arginine => 5-Guanidino-2-oxopentanoate. D-Arginine + H2O + Oxygen <=> 5-Guanidino-2-oxopentanoate + Ammonia + Hydrogen peroxide (R02923, EC 1.4.3.3). Catalysed by D-amino-acid oxidase: Daao2.
  D-Aspartate => Oxaloacetate. D-Aspartate + H2O + Oxygen <=> Oxaloacetate + Ammonia + Hydrogen peroxide (R00359, EC 1.4.3.1). Catalysed by D-aspartate oxidase: Daao1 (123868934).
  D-Glutamine => D-Glutamate. D-Glutamine + H2O <=> D-Glutamate + Ammonia (R01579, EC 3.5.1.2). Catalysed by glutaminase: GLS (123873722).
  D-Proline => 1-Pyrroline-2-carboxylate. D-Proline + Oxygen <=> 1-Pyrroline-2-carboxylate + Hydrogen peroxide (R02894, EC 1.4.3.3). Catalysed by D-amino-acid oxidase: Daao2.

Compounds on the reference map, across all species
Pyruvate; L-Glutamate; 2-Oxoglutarate; Oxaloacetate; Glycine; L-Alanine; L-Lysine; L-Aspartate; L-Arginine; L-Glutamine; L-Serine; L-Methionine; L-Ornithine; L-Phenylalanine; Acetaldehyde; L-Cysteine; D-Alanine; Putrescine; L-Histidine; L-Proline; Phenylpyruvate; L-Threonine; D-Glutamate; D-Aspartate; 5-Aminopentanoate; 2,5-Dioxopentanoate; D-Ornithine; N-Acetyl-L-glutamate; LL-2,6-Diaminoheptanedioate; meso-2,6-Diaminoheptanedioate; UDP-N-acetylmuramoyl-L-alanyl-D-glutamate; D-Lysine; D-Serine; D-Proline; D-Arginine; D-Cysteine; D-Glutamine; D-Threonine; D-Methionine; D-Alanyl-D-alanine; 5-Amino-2-oxopentanoic acid; Hydroxyproline; 4-Methylthio-2-oxobutanoic acid; Bacitracin; Cadaverine; D-Lombricine; 5-Oxo-D-proline; D-Phenylalanine; N-Phospho-D-lombricine; 6-Amino-2-oxohexanoate; 2-Amino-4-oxopentanoic acid; cis-4-Hydroxy-D-proline; 1-Pyrroline-2-carboxylate; 5-Guanidino-2-oxopentanoate; 5-D-Glutamyl-D-glutamyl-peptide; (2R,4S)-2,4-Diaminopentanoate; O-D-Alanyl-poly(ribitol phosphate); 1-Pyrroline-4-hydroxy-2-carboxylate; D-Alanyl-alanyl-poly(glycerolphosphate); (2R,5S)-2,5-Diaminohexanoate; N-Acetyl-D-phenylalanine; 2-Amino-5-oxohexanoate; Linatine; 2-Oxo-4-hydroxy-5-aminovalerate; Pyrrole-2-carboxylate; D-Histidine; Staphylopine; (2S)-2-Amino-4-{[(1R)-1-carboxy-2-(1H-imidazol-4-yl)ethyl]amino}butanoate; N-Acetyl-D-glutamate

Related pathways
  Glycolysis / Gluconeogenesis; Citrate cycle (TCA cycle); Alanine, aspartate and glutamate metabolism; Glycine, serine and threonine metabolism; Cysteine and methionine metabolism; Lysine degradation; Arginine and proline metabolism; Histidine metabolism; Phenylalanine metabolism; Pyruvate metabolism
